Cellular respiration > pyruvate oxidation > mitochondrial pyruvate dehydrogenase complex > dihydrolipoamide dehydrogenase component E3
Cucumis sativus L., MapMan bin assignment (PLAZA 5.0)

Identifier: 2.2.1.3
Parent bin: Cellular respiration > pyruvate oxidation > mitochondrial pyruvate dehydrogenase complex

Genes assigned to this bin (2):
- CsaV3_3G015360
- CsaV3_6G000070
